Organism: Agrilutibacter terrestris. Proteins placed by automatic annotation (unreviewed entries).

Sub-pathway: 7,8-dihydroneopterin triphosphate from GTP
Step 1 of 1: GTP cyclohydrolase I (EC 3.5.4.16). Genes: folE (H8B22_07560, A0A7H0FTP0), folE2 (H8B22_13380, A0A7H0FWN2)
  GTP + H2O = 7,8-dihydroneopterin 3'-triphosphate + formate + H(+) [RHEA:17473]

Pathway: 7,8-dihydroneopterin triphosphate biosynthesis (cofactor biosynthesis) in Agrilutibacter terrestris.
